Organism: Cucumis sativus
Source: MapMan bin assignment (MapMan store resource 536)

Genes assigned to this bin (3):
- csav3_7g025070
- csav3_5g008130
- csav3_1g034300

MapMan bin: Chromatin organisation > DNA methylation > RNA-directed DNA methylation (RdDM) pathway > regulatory protein (IDN/IDP)
Identifier: 12.5.1.3
Parent bin: Chromatin organisation > DNA methylation > RNA-directed DNA methylation (RdDM) pathway
